Peptidoglycan biosynthesis in Clostridium puniceum

Class: Cell wall biogenesis. Proteins placed by automatic annotation (unreviewed entries).

Member: D-alanine--D-alanine ligase (EC 6.3.2.4). Genes: ddl (CLPUN_25850, A0A1S8TGV7)
  2 D-alanine + ATP = D-alanyl-D-alanine + ADP + phosphate + H(+) [RHEA:11224]
Member: UDP-N-acetylmuramate dehydrogenase (EC 1.3.1.98). Genes: murB (CLPUN_14870, A0A1S8TQ08)
  UDP-N-acetyl-alpha-D-muramate + NADP(+) = UDP-N-acetyl-3-O-(1-carboxyvinyl)-alpha-D-glucosamine + NADPH + H(+) [RHEA:12248]
Member: glutamate racemase (EC 5.1.1.3). Genes: yrpC (CLPUN_37440, A0A1S8TAE5)
  L-glutamate = D-glutamate [RHEA:12813]
Member: UDP-N-acetylmuramoyl-L-alanine--D-glutamate ligase (EC 6.3.2.9). Genes: murD (CLPUN_05180, A0A1S8TW88)
  UDP-N-acetyl-alpha-D-muramoyl-L-alanine + D-glutamate + ATP = UDP-N-acetyl-alpha-D-muramoyl-L-alanyl-D-glutamate + ADP + phosphate + H(+) [RHEA:16429]
Member: UDP-N-acetylglucosamine 1-carboxyvinyltransferase (EC 2.5.1.7). Genes: murAB (CLPUN_53640, A0A1S8SX98), murAA (CLPUN_50400, A0A1S8SZZ3)
  phosphoenolpyruvate + UDP-N-acetyl-alpha-D-glucosamine = UDP-N-acetyl-3-O-(1-carboxyvinyl)-alpha-D-glucosamine + phosphate [RHEA:18681]
Member: UDP-N-acetylmuramate--L-alanine ligase (EC 6.3.2.8). Genes: murC_1 (CLPUN_05600, A0A1S8TWC1)
  UDP-N-acetyl-alpha-D-muramate + L-alanine + ATP = UDP-N-acetyl-alpha-D-muramoyl-L-alanine + ADP + phosphate + H(+) [RHEA:23372]
Member: UDP-N-acetylmuramoyl-L-alanyl-D-glutamate--2,6-diaminopimelate ligase (EC 6.3.2.13). Genes: murE_2 (CLPUN_11990, A0A1S8TTQ8), murE_1 (CLPUN_04620, A0A1S8TWT0)
  UDP-N-acetyl-alpha-D-muramoyl-L-alanyl-D-glutamate + meso-2,6-diaminopimelate + ATP = UDP-N-acetyl-alpha-D-muramoyl-L-alanyl-gamma-D-glutamyl-meso-2,6-diaminopimelate + ADP + phosphate + H(+) [RHEA:23676]
Member: peptidoglycan glycosyltransferase (EC 2.4.99.28). Genes: pbpF (CLPUN_38970, A0A1S8TA17)
  [GlcNAc-(1->4)-Mur2Ac(oyl-L-Ala-gamma-D-Glu-L-Lys-D-Ala-D-Ala)](n)-di-trans,octa-cis-undecaprenyl diphosphate + beta-D-GlcNAc-(1->4)-Mur2Ac(oyl-L-Ala-gamma-D-Glu-L-Lys-D-Ala-D-Ala)-di-trans,octa-cis-undecaprenyl diphosphate = [GlcNAc-(1->4)-Mur2Ac(oyl-L-Ala-gamma-D-Glu-L-Lys-D-Ala-D-Ala)](n+1)-di-trans,octa-cis-undecaprenyl diphosphate + di-trans,octa-cis-undecaprenyl diphosphate + H(+) [RHEA:23708]
Member: UDP-N-acetylmuramoyl-tripeptide--D-alanyl-D-alanine ligase (EC 6.3.2.10). Genes: murF (CLPUN_11980, A0A1S8TTM4)
  D-alanyl-D-alanine + UDP-N-acetyl-alpha-D-muramoyl-L-alanyl-gamma-D-glutamyl-meso-2,6-diaminopimelate + ATP = UDP-N-acetyl-alpha-D-muramoyl-L-alanyl-gamma-D-glutamyl-meso-2,6-diaminopimeloyl-D-alanyl-D-alanine + ADP + phosphate + H(+) [RHEA:28374]
Member: phospho-N-acetylmuramoyl-pentapeptide-transferase (EC 2.7.8.13). Genes: mraY (CLPUN_11970, A0A1S8TTD4)
  UDP-N-acetyl-alpha-D-muramoyl-L-alanyl-gamma-D-glutamyl-meso-2,6-diaminopimeloyl-D-alanyl-D-alanine + di-trans,octa-cis-undecaprenyl phosphate = di-trans,octa-cis-undecaprenyl diphospho-N-acetyl-alpha-D-muramoyl-L-alanyl-D-glutamyl-meso-2,6-diaminopimeloyl-D-alanyl-D-alanine + UMP [RHEA:28386]
Member: undecaprenyldiphospho-muramoylpentapeptide beta-N-acetylglucosaminyltransferase (EC 2.4.1.227). Genes: murG (CLPUN_20700, A0A1S8TJC9)
  di-trans,octa-cis-undecaprenyl diphospho-N-acetyl-alpha-D-muramoyl-L-alanyl-D-glutamyl-meso-2,6-diaminopimeloyl-D-alanyl-D-alanine + UDP-N-acetyl-alpha-D-glucosamine = di-trans,octa-cis-undecaprenyl diphospho-[N-acetyl-alpha-D-glucosaminyl-(1->4)]-N-acetyl-alpha-D-muramoyl-L-alanyl-D-glutamyl-meso-2,6-diaminopimeloyl-D-alanyl-D-alanine + UDP + H(+) [RHEA:31227]
Member: lipid II isoglutaminyl synthase (glutamine-hydrolyzing) (EC 6.3.5.13); glutaminase (EC 3.5.1.2). Genes: cobQ_1 (CLPUN_35980, A0A1S8TBI3)
  beta-D-GlcNAc-(1->4)-Mur2Ac(oyl-L-Ala-gamma-D-Glu-L-Lys-D-Ala-D-Ala)-di-trans,octa-cis-undecaprenyl diphosphate + L-glutamine + ATP + H2O = beta-D-GlcNAc-(1->4)-Mur2Ac(oyl-L-Ala-D-isoglutaminyl-L-Lys-D-Ala-D-Ala)-di-trans,octa-cis-undecaprenyl diphosphate + L-glutamate + ADP + phosphate + H(+) [RHEA:57928]
  L-glutamine + H2O = L-glutamate + NH4(+) [RHEA:15889]
Member: lipid II isoglutaminyl synthase (glutamine-hydrolyzing) (EC 6.3.5.13). Genes: murC_2 (CLPUN_35970, A0A1S8TB46)
  beta-D-GlcNAc-(1->4)-Mur2Ac(oyl-L-Ala-gamma-D-Glu-L-Lys-D-Ala-D-Ala)-di-trans,octa-cis-undecaprenyl diphosphate + L-glutamine + ATP + H2O = beta-D-GlcNAc-(1->4)-Mur2Ac(oyl-L-Ala-D-isoglutaminyl-L-Lys-D-Ala-D-Ala)-di-trans,octa-cis-undecaprenyl diphosphate + L-glutamate + ADP + phosphate + H(+) [RHEA:57928]
  beta-D-GlcNAc-(1->4)-Mur2Ac(oyl-L-Ala-gamma-D-Glu-L-Lys-D-Ala-D-Ala)-di-trans,octa-cis-undecaprenyl diphosphate + ATP = beta-D-GlcNAc-(1->4)-Mur2Ac(oyl-L-Ala-gamma-D-O-P-Glu-L-Lys-D-Ala-D-Ala)-di-trans,octa-cis-undecaprenyl diphosphate + ADP [RHEA:59488]
  beta-D-GlcNAc-(1->4)-Mur2Ac(oyl-L-Ala-gamma-D-O-P-Glu-L-Lys-D-Ala-D-Ala)-di-trans,octa-cis-undecaprenyl diphosphate + NH4(+) = beta-D-GlcNAc-(1->4)-Mur2Ac(oyl-L-Ala-D-isoglutaminyl-L-Lys-D-Ala-D-Ala)-di-trans,octa-cis-undecaprenyl diphosphate + phosphate + H(+) [RHEA:57932]
Other members. Genes: yciB_3 (CLPUN_49610, A0A1S8T186), murJ (CLPUN_40470, A0A1S8T9I8), CLPUN_33980 (A0A1S8TC04), yciB_1 (CLPUN_28750, A0A1S8TDX7), CLPUN_30090 (A0A1S8TEB8), dacF (CLPUN_24920, A0A1S8TH06), CLPUN_10670 (A0A1S8TUT5), CLPUN_10650 (A0A1S8TVB4), dacB_1 (CLPUN_03420, A0A1S8TWR4)
